Organism: Phyllobacterium sophorae. Proteins placed by automatic annotation (unreviewed entries).

Member: 3-deoxy-8-phosphooctulonate synthase (EC 2.5.1.55). Genes: kdsA (CU103_16830, A0A2P7B9V7)
  D-arabinose 5-phosphate + phosphoenolpyruvate + H2O = 3-deoxy-alpha-D-manno-2-octulosonate-8-phosphate + phosphate [RHEA:14053]

Pathway: lipopolysaccharide biosynthesis (bacterial outer membrane biogenesis) in Phyllobacterium sophorae.
